Organism: Comamonas piscis. Proteins placed by automatic annotation (unreviewed entries).

Sub-pathway: (R)-lactate from methylglyoxal
Step 1 of 2: lactoylglutathione lyase (EC 4.4.1.5). Genes: gloA (HS961_14230, A0A7G5EIS5)
  (R)-S-lactoylglutathione = methylglyoxal + glutathione [RHEA:19069]
Step 2 of 2: hydroxyacylglutathione hydrolase (EC 3.1.2.6). Genes: gloB (HS961_09800, A0A7G5EGI0)
  an S-(2-hydroxyacyl)glutathione + H2O = a 2-hydroxy carboxylate + glutathione + H(+) [RHEA:21864]

Pathway: methylglyoxal degradation (secondary metabolite metabolism) in Comamonas piscis.
